Protein ubiquitination in Eudyptes sclateri

Class: Protein modification. Proteins placed by automatic annotation (unreviewed entries).

Member: non-specific serine/threonine protein kinase (EC 2.7.11.1). Genes: DCAF1 (FQV14_0005308, A0A8J4NAF3)
  L-seryl-[protein] + ATP = O-phospho-L-seryl-[protein] + ADP + H(+) [RHEA:17989]
  L-threonyl-[protein] + ATP = O-phospho-L-threonyl-[protein] + ADP + H(+) [RHEA:46608]
Member: small monomeric GTPase (EC 3.6.5.2). Genes: RAB40B (FQV14_0012786, A0A8J4JBW7), Rab40c (FQV14_0005094, A0A8J4JQR8)
  GTP + H2O = GDP + phosphate + H(+) [RHEA:19669]
Other members. Genes: DTX1 (FQV14_0001857, A0A8J4J363), WSB2 (FQV14_0001859, A0A8J4J365), FBXO25 (FQV14_0002756, A0A8J4J387), ASB4 (FQV14_0000155, A0A8J4J3F2), HECTD1 (FQV14_0005912, A0A8J4J3X3), DCAF13 (FQV14_0012311, A0A8J4J4P1), MARCH11 (FQV14_0007406, A0A8J4J4S6), MKRN1 (FQV14_0015249, A0A8J4J5P9), KCTD21 (FQV14_0008393, A0A8J4J646), KLHL22 (FQV14_0015328, A0A8J4J6L2), Spsb3 (FQV14_0000827, A0A8J4J7L3), Asb13 (FQV14_0010198, A0A8J4J8A1), SH3RF1 (FQV14_0006360, A0A8J4J8B1), Klhl21 (FQV14_0010653, A0A8J4J906), RNF43 (FQV14_0015118, A0A8J4J9U8), SMURF1 (FQV14_0008101, A0A8J4JAD6), SH3RF3 (FQV14_0005202, A0A8J4JB57), Spsb1 (FQV14_0001044, A0A8J4JE72), Cul3 (FQV14_0003988, A0A8J4JE96), KLHL17 (FQV14_0001035, A0A8J4JEH8), SOCS5 (FQV14_0000761, A0A8J4JEV6), TRIP12 (FQV14_0004965, A0A8J4JEW8), UBE4B (FQV14_0001053, A0A8J4JFL1), UBAC1 (FQV14_0013915, A0A8J4JFV0), ASB6 (FQV14_0014009, A0A8J4JFX8), ASB3 (FQV14_0008520, A0A8J4JG79), ASB7 (FQV14_0007041, A0A8J4JGI1), DTX3L (FQV14_0014816, A0A8J4JGN0), SOCS4 (FQV14_0001793, A0A8J4JH42), CUL5 (FQV14_0007021, A0A8J4JID6), SOCS7 (FQV14_0012652, A0A8J4JIM6), PRPF19 (FQV14_0002178, A0A8J4JJ16), ASB9 (FQV14_0008076, A0A8J4JJB5), HECW1 (FQV14_0000581, A0A8J4JJL3), FBXO43 (FQV14_0000351, A0A8J4JL84), Nmi (FQV14_0006158, A0A8J4JLC8), Uhrf2 (FQV14_0009426, A0A8J4JLF8), LTN1_1 (FQV14_0000281, A0A8J4JLV5), LTN1_0 (FQV14_0000282, A0A8J4JLZ6), UBA6 (FQV14_0007945, A0A8J4JM71), SOCS6 (FQV14_0011583, A0A8J4JME0), Cul1 (FQV14_0013162, A0A8J4JMN8), NEURL2 (FQV14_0005537, A0A8J4JNW5), ASB14 (FQV14_0010422, A0A8J4JP08), NEDD4L (FQV14_0011295, A0A8J4JP35), Asb2 (FQV14_0011318, A0A8J4JPG8), CBLB (FQV14_0010085, A0A8J4JQE1), ZNRF3 (FQV14_0007521, A0A8J4JQH1), UHRF1 (FQV14_0004289, A0A8J4JR96), KLHL25 (FQV14_0007124, A0A8J4JRK2), FBXO32 (FQV14_0011813, A0A8J4JTF4), FBXO5 (FQV14_0011898, A0A8J4JUH8), RNF20 (FQV14_0013541, A0A8J4JUL5), MARCH4 (FQV14_0004086, A0A8J4JUL8), CUL2 (FQV14_0010599, A0A8J4JUR2), Cbl (FQV14_0007161, A0A8J4JWA8), KLHL36 (FQV14_0008165, A0A8J4JWQ1), Rnf2 (FQV14_0005142, A0A8J4JX84), SPSB4 (FQV14_0009962, A0A8J4JXH4), Siah1 (FQV14_0000072, A0A8J4JY30), CUL4B (FQV14_0013649, A0A8J4JY91), RAD18 (FQV14_0000249, A0A8J4JYG4), PRKN (FQV14_0000561, A0A8J4JYN6), Asb10 (FQV14_0012611, A0A8J4JZB1), UBR1 (FQV14_0005695, A0A8J4JZI5), Asb12 (FQV14_0007792, A0A8J4JZI6), CBLL1 (FQV14_0002378, A0A8J4JZU1), ASB18 (FQV14_0000955, A0A8J4K028), Tiparp (FQV14_0009375, A0A8J4K034), UBE4A (FQV14_0011701, A0A8J4K084), MIB1 (FQV14_0003158, A0A8J4K0B0), ASB1 (FQV14_0008958, A0A8J4K0I8), HERC2 (FQV14_0008012, A0A8J4K0J6), DTX4 (FQV14_0000502, A0A8J4N2L2), rbck1 (FQV14_0002650, A0A8J4N2W7), TRAF6 (FQV14_0012380, A0A8J4N472), ASB15 (FQV14_0003061, A0A8J4N480), MYLIP (FQV14_0001300, A0A8J4N4M3), KLHL3 (FQV14_0000797, A0A8J4N4T4), MIB2 (FQV14_0010703, A0A8J4N524), CUL4A (FQV14_0005186, A0A8J4N6E2), SOCS1_0 (FQV14_0008724, A0A8J4N6X4), SIAH2 (FQV14_0010138, A0A8J4N6Z5), Anapc2 (FQV14_0009728, A0A8J4N7P4), Klhl15 (FQV14_0007781, A0A8J4N957), ASB5 (FQV14_0002878, A0A8J4N983), ASB11 (FQV14_0008075, A0A8J4NA54), CISH (FQV14_0005302, A0A8J4NA70), SOCS3 (FQV14_0004224, A0A8J4NA89), DDB1 (FQV14_0012939, A0A8J4NBJ4), FBXO31 (FQV14_0008210, A0A8J4NBP1), DTX2 (FQV14_0002085, A0A8J4NCB8), FBXO45 (FQV14_0002117, A0A8J4NG56), SPOP (FQV14_0012865, A0A8J4NHB5), WSB1 (FQV14_0001593, A0A8J4NHU0)
